Glycerolipid metabolism in Falco tinnunculus

Class: Lipid metabolism. Proteins placed by automatic annotation (unreviewed entries).

Member: diacylglycerol kinase (ATP) (EC 2.7.1.107). Genes: ENSFTIG00000005532.1 (A0A8C4U713), ENSFTIG00000012120.1 (A0A8C4V2T5), ENSFTIG00000014262.1 (A0A8C4V4D1)
  a 1,2-diacyl-sn-glycerol + ATP = a 1,2-diacyl-sn-glycero-3-phosphate + ADP + H(+) [RHEA:10272]
  1,2-di-(9Z-octadecenoyl)-sn-glycerol + ATP = 1,2-di-(9Z-octadecenoyl)-sn-glycero-3-phosphate + ADP + H(+) [RHEA:40327]
Member: diacylglycerol kinase (ATP) (EC 2.7.1.107). Genes: ENSFTIG00000002264.1 (A0A8C4TTZ7), ENSFTIG00000004459.1 (A0A8C4U189)
  a 1,2-diacyl-sn-glycerol + ATP = a 1,2-diacyl-sn-glycero-3-phosphate + ADP + H(+) [RHEA:10272]
  1,2-di-(9Z-octadecenoyl)-sn-glycerol + ATP = 1,2-di-(9Z-octadecenoyl)-sn-glycero-3-phosphate + ADP + H(+) [RHEA:40327]
  1-octadecanoyl-2-(5Z,8Z,11Z,14Z-eicosatetraenoyl)-sn-glycerol + ATP = 1-octadecanoyl-2-(5Z,8Z,11Z,14Z-eicosatetraenoyl)-sn-glycero-3-phosphate + ADP + H(+) [RHEA:40323]
Member: diacylglycerol kinase (ATP) (EC 2.7.1.107). Genes: ENSFTIG00000006189.1 (A0A8C4UE49), ENSFTIG00000011361.1 (A0A8C4UVD2)
  a 1,2-diacyl-sn-glycerol + ATP = a 1,2-diacyl-sn-glycero-3-phosphate + ADP + H(+) [RHEA:10272]
  1,2-di-(9Z-octadecenoyl)-sn-glycerol + ATP = 1,2-di-(9Z-octadecenoyl)-sn-glycero-3-phosphate + ADP + H(+) [RHEA:40327]
  1-octadecanoyl-2-(5Z,8Z,11Z,14Z-eicosatetraenoyl)-sn-glycerol + ATP = 1-octadecanoyl-2-(5Z,8Z,11Z,14Z-eicosatetraenoyl)-sn-glycero-3-phosphate + ADP + H(+) [RHEA:40323]
  1,2-didecanoyl-sn-glycerol + ATP = 1,2-didecanoyl-sn-glycero-3-phosphate + ADP + H(+) [RHEA:43428]
Member: diacylglycerol kinase (ATP) (EC 2.7.1.107); alkylglycerol kinase (EC 2.7.1.93). Genes: ENSFTIG00000011676.1 (A0A8C4UXQ1)
  a 1,2-diacyl-sn-glycerol + ATP = a 1,2-diacyl-sn-glycero-3-phosphate + ADP + H(+) [RHEA:10272]
  1,2-di-(9Z-octadecenoyl)-sn-glycerol + ATP = 1,2-di-(9Z-octadecenoyl)-sn-glycero-3-phosphate + ADP + H(+) [RHEA:40327]
  1-octadecanoyl-2-(5Z,8Z,11Z,14Z-eicosatetraenoyl)-sn-glycerol + ATP = 1-octadecanoyl-2-(5Z,8Z,11Z,14Z-eicosatetraenoyl)-sn-glycero-3-phosphate + ADP + H(+) [RHEA:40323]
  1-O-alkyl-2-acyl-sn-glycerol + ATP = 1-O-alkyl-2-acyl-sn-glycero-3-phosphate + ADP + H(+) [RHEA:44072]
  a 1-O-alkyl-sn-glycerol + ATP = a 1-O-alkyl-sn-glycero-3-phosphate + ADP + H(+) [RHEA:16937]
  1-O-hexadecyl-sn-glycerol + ATP = 1-O-hexadecyl-sn-glycero-3-phosphate + ADP + H(+) [RHEA:41672]
  1-O-hexadecyl-2-acetyl-sn-glycerol + ATP = 1-O-hexadecyl-2-acetyl-sn-glycero-3-phosphate + ADP + H(+) [RHEA:41676]
Member: diacylglycerol kinase (ATP) (EC 2.7.1.107); ceramide kinase (EC 2.7.1.138); acylglycerol kinase (EC 2.7.1.94). Genes: ENSFTIG00000004287.1 (A0A8C4U4W1)
  a 1,2-diacyl-sn-glycerol + ATP = a 1,2-diacyl-sn-glycero-3-phosphate + ADP + H(+) [RHEA:10272]
  1,2-di-(9Z-octadecenoyl)-sn-glycerol + ATP = 1,2-di-(9Z-octadecenoyl)-sn-glycero-3-phosphate + ADP + H(+) [RHEA:40327]
  1-hexadecanoyl-sn-glycerol + ATP = 1-hexadecanoyl-sn-glycero-3-phosphate + ADP + H(+) [RHEA:43308]
  N-(hexanoyl)sphing-4-enine + ATP = N-hexanoylsphing-4-enine 1-phosphate + ADP + H(+) [RHEA:43312]
  2-(5Z,8Z,11Z,14Z-eicosatetraenoyl)-glycerol + ATP = 2-(5Z,8Z,11Z,14Z-eicosatetraenoyl)-sn-glycero-3-phosphate + ADP + H(+) [RHEA:43316]
  an N-acylsphing-4-enine + ATP = an N-acylsphing-4-enine 1-phosphate + ADP + H(+) [RHEA:17929]
  1-(9Z-octadecenoyl)-sn-glycerol + ATP = 1-(9Z-octadecenoyl)-sn-glycero-3-phosphate + ADP + H(+) [RHEA:41079]
  a monoacylglycerol + ATP = a monoacyl-sn-glycero-3-phosphate + ADP + H(+) [RHEA:19293]
  a 2-acylglycerol + ATP = a 2-acyl-sn-glycerol 3-phosphate + ADP + H(+) [RHEA:39847]
  a 1-acyl-sn-glycerol + ATP = a 1-acyl-sn-glycero-3-phosphate + ADP + H(+) [RHEA:33747]
  1-(5Z,8Z,11Z,14Z-eicosatetraenoyl)-sn-glycerol + ATP = 1-(5Z,8Z,11Z,14Z-eicosatetraenoyl)-sn-glycero-3-phosphate + ADP + H(+) [RHEA:43328]
Member: diacylglycerol kinase (ATP) (EC 2.7.1.107). Genes: ENSFTIG00000005532.1 (A0A8C4U6W1), ENSFTIG00000006664.1 (A0A8C4U9P5), ENSFTIG00000014262.1 (A0A8C4V5L1)
  1,2-di-(9Z-octadecenoyl)-sn-glycerol + ATP = 1,2-di-(9Z-octadecenoyl)-sn-glycero-3-phosphate + ADP + H(+) [RHEA:40327]
  a 1,2-diacyl-sn-glycerol + ATP = a 1,2-diacyl-sn-glycero-3-phosphate + ADP + H(+) [RHEA:10272]
Member: diacylglycerol kinase (ATP) (EC 2.7.1.107). Genes: ENSFTIG00000004459.1 (A0A8C4XLK9)
  1,2-di-(9Z-octadecenoyl)-sn-glycerol + ATP = 1,2-di-(9Z-octadecenoyl)-sn-glycero-3-phosphate + ADP + H(+) [RHEA:40327]
  a 1,2-diacyl-sn-glycerol + ATP = a 1,2-diacyl-sn-glycero-3-phosphate + ADP + H(+) [RHEA:10272]
  1-octadecanoyl-2-(5Z,8Z,11Z,14Z-eicosatetraenoyl)-sn-glycerol + ATP = 1-octadecanoyl-2-(5Z,8Z,11Z,14Z-eicosatetraenoyl)-sn-glycero-3-phosphate + ADP + H(+) [RHEA:40323]
Member: diacylglycerol kinase (ATP) (EC 2.7.1.107); alkylglycerol kinase (EC 2.7.1.93). Genes: ENSFTIG00000011676.1 (A0A8C4XRX5)
  1,2-di-(9Z-octadecenoyl)-sn-glycerol + ATP = 1,2-di-(9Z-octadecenoyl)-sn-glycero-3-phosphate + ADP + H(+) [RHEA:40327]
  a 1,2-diacyl-sn-glycerol + ATP = a 1,2-diacyl-sn-glycero-3-phosphate + ADP + H(+) [RHEA:10272]
  1-octadecanoyl-2-(5Z,8Z,11Z,14Z-eicosatetraenoyl)-sn-glycerol + ATP = 1-octadecanoyl-2-(5Z,8Z,11Z,14Z-eicosatetraenoyl)-sn-glycero-3-phosphate + ADP + H(+) [RHEA:40323]
  1-O-hexadecyl-sn-glycerol + ATP = 1-O-hexadecyl-sn-glycero-3-phosphate + ADP + H(+) [RHEA:41672]
  a 1-O-alkyl-sn-glycerol + ATP = a 1-O-alkyl-sn-glycero-3-phosphate + ADP + H(+) [RHEA:16937]
  1-O-hexadecyl-2-acetyl-sn-glycerol + ATP = 1-O-hexadecyl-2-acetyl-sn-glycero-3-phosphate + ADP + H(+) [RHEA:41676]
  1-O-alkyl-2-acyl-sn-glycerol + ATP = 1-O-alkyl-2-acyl-sn-glycero-3-phosphate + ADP + H(+) [RHEA:44072]
Member: diacylglycerol kinase (ATP) (EC 2.7.1.107); alkylglycerol kinase (EC 2.7.1.93). Genes: ENSFTIG00000011676.1 (A0A8C4UX24)
  1,2-di-(9Z-octadecenoyl)-sn-glycerol + ATP = 1,2-di-(9Z-octadecenoyl)-sn-glycero-3-phosphate + ADP + H(+) [RHEA:40327]
  a 1,2-diacyl-sn-glycerol + ATP = a 1,2-diacyl-sn-glycero-3-phosphate + ADP + H(+) [RHEA:10272]
  1-octadecanoyl-2-(5Z,8Z,11Z,14Z-eicosatetraenoyl)-sn-glycerol + ATP = 1-octadecanoyl-2-(5Z,8Z,11Z,14Z-eicosatetraenoyl)-sn-glycero-3-phosphate + ADP + H(+) [RHEA:40323]
  1-O-hexadecyl-sn-glycerol + ATP = 1-O-hexadecyl-sn-glycero-3-phosphate + ADP + H(+) [RHEA:41672]
  1-O-hexadecyl-2-acetyl-sn-glycerol + ATP = 1-O-hexadecyl-2-acetyl-sn-glycero-3-phosphate + ADP + H(+) [RHEA:41676]
  1-O-alkyl-2-acyl-sn-glycerol + ATP = 1-O-alkyl-2-acyl-sn-glycero-3-phosphate + ADP + H(+) [RHEA:44072]
  a 1-O-alkyl-sn-glycerol + ATP = a 1-O-alkyl-sn-glycero-3-phosphate + ADP + H(+) [RHEA:16937]
Member: diacylglycerol kinase (ATP) (EC 2.7.1.107). Genes: ENSFTIG00000006189.1 (A0A8C4UBG9), ENSFTIG00000011361.1 (A0A8C4UT39)
  1,2-di-(9Z-octadecenoyl)-sn-glycerol + ATP = 1,2-di-(9Z-octadecenoyl)-sn-glycero-3-phosphate + ADP + H(+) [RHEA:40327]
  a 1,2-diacyl-sn-glycerol + ATP = a 1,2-diacyl-sn-glycero-3-phosphate + ADP + H(+) [RHEA:10272]
  1-octadecanoyl-2-(5Z,8Z,11Z,14Z-eicosatetraenoyl)-sn-glycerol + ATP = 1-octadecanoyl-2-(5Z,8Z,11Z,14Z-eicosatetraenoyl)-sn-glycero-3-phosphate + ADP + H(+) [RHEA:40323]
  1,2-didecanoyl-sn-glycerol + ATP = 1,2-didecanoyl-sn-glycero-3-phosphate + ADP + H(+) [RHEA:43428]
Member: diacylglycerol kinase (ATP) (EC 2.7.1.107). Genes: ENSFTIG00000006664.1 (A0A8C4UCT7)
  1,2-di-(9Z-octadecenoyl)-sn-glycerol + ATP = 1,2-di-(9Z-octadecenoyl)-sn-glycero-3-phosphate + ADP + H(+) [RHEA:40327]
  a 1,2-diacyl-sn-glycerol + ATP = a 1,2-diacyl-sn-glycero-3-phosphate + ADP + H(+) [RHEA:10272]
  1-octadecanoyl-2-(9Z,12Z)-octadecadienoyl-sn-glycerol + ATP = 1-octadecanoyl-2-(9Z,12Z-octadecadienoyl)-sn-glycero-3-phosphate + ADP + H(+) [RHEA:40339]
  1,2-di-(5Z,8Z,11Z,14Z)-eicosatetraenoyl-sn-glycerol + ATP = 1,2-di-(5Z,8Z,11Z,14Z)-eicosatetraenoyl-sn-glycero-3-phosphate + ADP + H(+) [RHEA:40351]
  1-eicosanoyl-2-(5Z,8Z,11Z,14Z)-eicosatetraenoyl-sn-glycerol + ATP = 1-eicosanoyl-2-(5Z,8Z,11Z,14Z)-eicosatetraenoyl-sn-glycero-3-phosphate + ADP + H(+) [RHEA:40331]
  1-hexadecanoyl-2-(5Z,8Z,11Z,14Z-eicosatetraenoyl)-sn-glycerol + ATP = 1-hexadecanoyl-2-(5Z,8Z,11Z,14Z-eicosatetraenoyl)-sn-glycero-3-phosphate + ADP + H(+) [RHEA:40335]
  1,2-di-(9Z,12Z-octadecadienoyl)-sn-glycerol + ATP = 1,2-di-(9Z,12Z-octadecadienoyl)-sn-glycero-3-phosphate + ADP + H(+) [RHEA:40355]
